A KEGG organism pathway
Organism: Marinomonas mediterranea (Prokaryotes > Bacteria > other Gammaproteobacteria > Marinomonas)
Genes are placed on KEGG's reference pathway by orthology. The organism may not use every step.
Only part of this genome's gene assignments is listed here.

Genes:
  Marme_2836: DNA polymerase III, epsilon subunit [K02342; EC 2.7.7.7]
  Marme_0720: DNA mismatch repair protein mutS [K03555]
  Marme_4178: UvrD/REP helicase [K03657; EC 5.6.2.4]

The pathway described above: Mismatch repair - Marinomonas mediterranea
KEGG pathway mme03430
Class: Genetic Information Processing > Replication and repair

DNA mismatch repair (MMR) is a highly conserved biological pathway that plays a key role in maintaining genomic stability. MMR corrects DNA mismatches generated during DNA replication, thereby preventing mutations from becoming permanent in dividing cells. MMR also suppresses homologous recombination and was recently shown to play a role in DNA damage signaling. Defects in MMR are associated with genome-wide instability, predisposition to certain types of cancer including HNPCC, resistance to certain chemotherapeutic agents, and abnormalities in meiosis and sterility in mammalian systems. The Escherichia coli MMR pathway has been extensively studied and is well characterized. In E. coli, the mismatch-activated MutS-MutL-ATP complex licenses MutH to incise the nearest unmethylated GATC sequence. UvrD and an exonuclease generate a gap. This gap is filled by pol III and DNA ligase. The GATC sites are then methylated by Dam. Several human MMR proteins have been identified based on their homology to E. coli MMR proteins. These include human homologs of MutS and MutL. Although E. coli MutS and MutL proteins are homodimers, human MutS and MutL homologs are heterodimers. The role of hemimethylated dGATC sites as a signal for strand discrimination is not conserved from E. coli to human. Human MMR is presumed to be nick-directed in vivo, and is thought to discriminate daughter and template strands using a strand-specific nick.
